Phospholipid biosynthesis in Clostridioides difficile 630

Genome GCF_000009205.2 (Clostridia); 5 of 8 orthologous groups present.

- PlsC, 1-acyl-sn-glycerol-3-phosphate acyltransferase (COG0204; EC 2.3.1.51): CD630_RS09375 (WP_004454428.1, 254 aa), CD630_RS09890 (WP_003439452.1, 198 aa)
  a 1-acyl-sn-glycero-3-phosphate + an acyl-CoA = a 1,2-diacyl-sn-glycero-3-phosphate + CoA
- CdsA, CDP-diglyceride synthetase (COG0575; EC 2.7.7.41): CD630_RS11580 (WP_003434000.1, 259 aa)
  a 1,2-diacyl-sn-glycero-3-phosphate + CTP + H(+) = a CDP-1,2-diacyl-sn-glycerol + diphosphate
- Cls, Phosphatidylserine/phosphatidylglycerophosphate/cardiolipin synthase (COG1502; EC 2.7.8.8): CD630_RS01485 (WP_003435010.1, 496 aa), CD630_RS18110 (WP_003429110.1, 493 aa)
  a CDP-1,2-diacyl-sn-glycerol + L-serine = a 1,2-diacyl-sn-glycero-3-phospho-L-serine + CMP + H(+)
- PgsA, Phosphatidylglycerophosphate synthase (COG0558; EC 2.7.8.5): CD630_RS07345 (WP_009889106.1, 180 aa)
  a CDP-1,2-diacyl-sn-glycerol + sn-glycerol 3-phosphate = a 1,2-diacyl-sn-glycero-3-phospho-(1'-sn-glycero-3'-phosphate) + CMP + H(+)
- PgpB, Membrane-associated phospholipid phosphatase (COG0671; EC 3.1.3.27): CD630_RS14380 (WP_011861644.1, 310 aa)
  a 1,2-diacyl-sn-glycero-3-phospho-(1'-sn-glycero-3'-phosphate) + H2O = a 1,2-diacyl-sn-glycero-3-phospho-(1'-sn-glycerol) + phosphate
Not found in this genome: PlsB (COG2937), Psd (COG0688), PgpA (COG1267)
